Pathway: Teichoic acid biosynthesis - Zymomonas mobilis subsp. mobilis CP4 = NRRL B-14023
KEGG pathway zmc00552
Organism: Zymomonas mobilis subsp. mobilis CP4 = NRRL B-14023 (Prokaryotes > Bacteria > Alphaproteobacteria > Zymomonas)
Genes are placed on KEGG's reference pathway by orthology. The organism may not use every step.
Class: Metabolism > Glycan biosynthesis and metabolism

Teichoic acids (TAs) are a class of cell surface glycopolymers found in the cell wall of Gram-positive bacteria. They are anionic polymers consisting of glycerol phosphate (GroP) or ribitol phosphate (RboP) repeat units linked by phosphodiester bonds. There are two types of teichoic acids: wall teichoic acid (WTA), which is attached to peptidoglycan by a disaccharide linkage unit, and lipoteichoic acid (LTA), which is attached to the plasma membrane by the Glc-DAG anchor. The repat units of both WTA and LTA may further be modified by glycosyl residues and/or D-alanine esters, generating structural variations.

Reactions:
  di-trans,poly-cis-Undecaprenyl diphosphate => di-trans,poly-cis-Undecaprenyl phosphate. di-trans,poly-cis-Undecaprenyl diphosphate + H2O <=> di-trans,poly-cis-Undecaprenyl phosphate + Orthophosphate (R05627, EC 3.6.1.27). Catalysed by undecaprenyl-diphosphatase: uppP (A265_00214); undecaprenyl-diphosphatase: A265_00760.
